MapMan bin: Photosynthesis > photophosphorylation > photosystem II > photosynthetic acclimation > non-photochemical quenching (NPQ) > qE/qZ-type quenching > xanthophyll cycle
Species: Asparagus officinalis
Database: MapMan bin assignment (PLAZA 5.0)
Identifier: 1.1.1.5.3.1.2
Parent bin: Photosynthesis > photophosphorylation > photosystem II > photosynthetic acclimation > non-photochemical quenching (NPQ) > qE/qZ-type quenching
Child terms with annotated genes: Photosynthesis > photophosphorylation > photosystem II > photosynthetic acclimation > non-photochemical quenching (NPQ) > qE/qZ-type quenching > xanthophyll cycle > violaxanthin de-epoxidase (VDE) (1); Photosynthesis > photophosphorylation > photosystem II > photosynthetic acclimation > non-photochemical quenching (NPQ) > qE/qZ-type quenching > xanthophyll cycle > zeaxanthin epoxidase (ZEP) (1)

Photosynthesis > photophosphorylation > photosystem II > photosynthetic acclimation > non-photochemical quenching (NPQ) > qE/qZ-type quenching > xanthophyll cycle > violaxanthin de-epoxidase (VDE) (1):
- evm.TU.AsparagusV1_09.1037.V1.1

Photosynthesis > photophosphorylation > photosystem II > photosynthetic acclimation > non-photochemical quenching (NPQ) > qE/qZ-type quenching > xanthophyll cycle > zeaxanthin epoxidase (ZEP) (1):
- evm.TU.AsparagusV1_06.1804.V1.1
